Organism: Physcomitrium patens
Source: MapMan bin assignment (MapMan store resource 542)

Genes assigned to this bin (8):
pp3c4_19490v3.1, pp3c12_10860v3.1, pp3c3_20420v3.1, pp3c8_22080v3.1, pp3c20_9930v3.1, pp3c7_11220v3.1, pp3c24_19290v3.1, pp3c7_11210v3.1

MapMan bin: Multi-process regulation > phosphatidylinositol and inositol phosphate system > degradation > phosphatidylinositol phospholipase C (PI-PLC)
Identifier: 27.6.2.7
Parent bin: Multi-process regulation > phosphatidylinositol and inositol phosphate system > degradation
